# Peroxisome - Phyllobacterium zundukense
KEGG pathway pht04146
Organism: Phyllobacterium zundukense (Prokaryotes > Bacteria > Alphaproteobacteria > Phyllobacterium)
Derived from the reference map by orthology, which does not show that the pathway is active here.
Class: Cellular Processes > Transport and catabolism

[Genes]
- BLM14_16955: long-chain-fatty-acid--CoA ligase [K01897; EC 6.2.1.3]
- BLM14_27730: AMP-dependent synthetase [K01897; EC 6.2.1.3]
- BLM14_15365: NADH pyrophosphatase [K03426; EC 3.6.1.22]
- BLM14_25070: MCD, Malonyl-CoA decarboxylase MCD [K01578; EC 4.1.1.9]
- BLM14_06435: isocitrate dehydrogenase [K00031; EC 1.1.1.42]
- BLM14_13600: catalase [K03781; EC 1.11.1.6]
- BLM14_28545: catalase HPII [K03781; EC 1.11.1.6]
- BLM14_12660: superoxide dismutase [K04564; EC 1.15.1.1]
- BLM14_18445: superoxide dismutase [K04564; EC 1.15.1.1]
